1,4-dihydroxy-2-naphthoate biosynthesis in Seonamhaeicola maritimus

Class: Quinol/quinone metabolism. Proteins placed by automatic annotation (unreviewed entries).

Sub-pathway: 1,4-dihydroxy-2-naphthoate from chorismate
Step 2 of 7: 2-succinyl-5-enolpyruvyl-6-hydroxy-3-cyclohexene-1-carboxylic-acid synthase (EC 2.2.1.9). Genes: menD (FUA22_16740, A0A5C7GEQ8)
  isochorismate + 2-oxoglutarate + H(+) = 5-enolpyruvoyl-6-hydroxy-2-succinyl-cyclohex-3-ene-1-carboxylate + CO2 [RHEA:25593]
Step 6 of 7: 1,4-dihydroxy-2-naphthoyl-CoA synthase (EC 4.1.3.36). Genes: menB (FUA22_07350, A0A5C7GN53)
  2-succinylbenzoyl-CoA + H(+) = 1,4-dihydroxy-2-naphthoyl-CoA + H2O [RHEA:26562]
